Pathway: Methane metabolism - Ustilaginoidea virens
KEGG pathway uvi00680
Organism: Ustilaginoidea virens (Eukaryotes > Fungi > Ascomycetes > Sordariomycetes)
The steps and any description are KEGG's general ones. This genome's genes are matched to them by orthology.
Only part of this genome's gene assignments is listed here.
Class: Metabolism > Energy metabolism

Methane is metabolized principally by methanotrophs and methanogens in the global carbon cycle. Methanotrophs consume methane as the only source of carbon, while methanogens produce methane as a metabolic byproduct. Methylotrophs, which are microorganisms that can obtain energy for growth by oxidizing one-carbon compounds, such as methanol and methane, are situated between methanotrophs and methanogens. Methanogens can obtain energy for growth by converting a limited number of substrates to methane under anaerobic conditions. Three types of methanogenic pathways are known: CO2 to methane, methanol to methane, and acetate to methane. Methanogens use 2-mercaptoethanesulfonate (CoM; coenzyme M) as the terminal methyl carrier in methanogenesis and have four enzymes for CoM biosynthesis. Coenzyme B-Coenzyme M heterodisulfide reductase (Hdr), requiring for the final reaction steps of methanogenic pathway, is divided into two types: cytoplasmic HdrABC in most methanogens and membrane-bound HdrED in Methanosarcina species. In methanotrophs and methyltrophs methane is oxidized to form formaldehyde, which is at the diverging point for further oxidation to CO2 for energy source and assimilation for biosynthesis. There are three pathways that convert formaldehyde to C2 or C3 compounds: serine pathway, ribulose monophosphate pathway, and xylulose monophosphate pathway. The first two pathways are found in prokaryotes and the third is found in yeast. As a special case of methylotrophs, various amines can be used as carbon sources in trimethylamine metabolism.

Serine biosynthesis, glycerate-3P => serine (module M00020, complete in this genome):
(1) 3-Phospho-D-glycerate => 3-Phosphonooxypyruvate. 3-Phospho-D-glycerate + NAD+ <=> 3-Phosphonooxypyruvate + NADH + H+ (R01513, EC 1.1.1.95). Catalysed by D-3-phosphoglycerate dehydrogenase / 2-oxoglutarate reductase: UV8b_03223 (66064001), UV8b_05630 (66066407).
(2) 3-Phosphonooxypyruvate => O-Phospho-L-serine. O-Phospho-L-serine + 2-Oxoglutarate <=> 3-Phosphonooxypyruvate + L-Glutamate (R04173, EC 2.6.1.52). Catalysed by phosphoserine aminotransferase: UV8b_01704 (66062482), UV8b_03189 (66063967).
(3) O-Phospho-L-serine => L-Serine. O-Phospho-L-serine + H2O <=> L-Serine + Orthophosphate (R00582, EC 3.1.3.3). Catalysed by phosphoserine phosphatase: UV8b_02299 (66063077).

Formaldehyde assimilation, xylulose monophosphate pathway (module M00344, partly present):
(1) Formaldehyde => Glycerone. Reaction R01440.
(2) Glycerone => Glycerone phosphate. ATP + Glycerone <=> ADP + Glycerone phosphate (R01011, EC 2.7.1.29). Catalysed by triose/dihydroxyacetone kinase / FAD-AMP lyase (cyclizing): UV8b_06932 (66067709).
(3) Glycerone phosphate <=> D-Fructose 1,6-bisphosphate. D-Fructose 1,6-bisphosphate <=> Glycerone phosphate + D-Glyceraldehyde 3-phosphate (R01068, EC 4.1.2.13). Catalysed by fructose-bisphosphate aldolase, class II: UV8b_00154 (66060932).
(4) D-Fructose 1,6-bisphosphate => D-Fructose 6-phosphate. D-Fructose 1,6-bisphosphate + H2O <=> D-Fructose 6-phosphate + Orthophosphate (R00762, EC 3.1.3.11). Catalysed by fructose-1,6-bisphosphatase I: UV8b_06210 (66066987).

Further reactions:
Glycine => L-Serine. 5,10-Methylenetetrahydrofolate + Glycine + H2O <=> Tetrahydrofolate + L-Serine (R00945, EC 2.1.2.1). Catalysed by glycine hydroxymethyltransferase: UV8b_04693 (66065471), UV8b_05432 (66066209).
L-Serine => Hydroxypyruvate. L-Serine + Glyoxylate <=> Hydroxypyruvate + Glycine (R00588, EC 2.6.1.45). Catalysed by alanine-glyoxylate transaminase / serine-glyoxylate transaminase / serine-pyruvate transaminase: UV8b_00770 (66061548).
2-Phospho-D-glycerate <=> Phosphoenolpyruvate. 2-Phospho-D-glycerate <=> Phosphoenolpyruvate + H2O (R00658, EC 4.2.1.11). Catalysed by enolase 1/2/3: UV8b_04567 (66065345).
Acetate <=> Acetyl phosphate. ATP + Acetate <=> ADP + Acetyl phosphate (R00315, EC 2.7.2.1). Catalysed by acetate kinase: UV8b_01243 (66062021).
Acetate <=> Acetyl-CoA. ATP + Acetate + CoA <=> AMP + Diphosphate + Acetyl-CoA (R00235, EC 6.2.1.1). Catalysed by acetyl-CoA synthetase: UV8b_08076 (66068853).
D-Fructose 6-phosphate => D-Fructose 1,6-bisphosphate. ATP + D-Fructose 6-phosphate <=> ADP + D-Fructose 1,6-bisphosphate (R00756, EC 2.7.1.11). Catalysed by 6-phosphofructokinase 1: UV8b_02279 (66063057).
L-Serine => 5,10-Methylenetetrahydromethanopterin. L-Serine + 5,6,7,8-Tetrahydromethanopterin <=> 5,10-Methylenetetrahydromethanopterin + Glycine + H2O (R09099, EC 2.1.2.1). Catalysed by glycine hydroxymethyltransferase: UV8b_04693, UV8b_05432.
2-Phospho-D-glycerate <=> 3-Phospho-D-glycerate (R01518, EC 5.4.2.12). Catalysed by 2,3-bisphosphoglycerate-independent phosphoglycerate mutase: UV8b_07411 (66068188).
S-(Hydroxymethyl)glutathione => S-Formylglutathione. S-(Hydroxymethyl)glutathione + NAD+ <=> S-Formylglutathione + NADH + H+ (R06983, EC 1.1.1.284). Catalysed by S-(hydroxymethyl)glutathione dehydrogenase / alcohol dehydrogenase: UV8b_00364 (66061142).
S-Formylglutathione => Formate. S-Formylglutathione + H2O <=> Formate + Glutathione (R00527, EC 3.1.2.12). Catalysed by S-formylglutathione hydrolase: UV8b_03524 (66064302).
Methanol => Formaldehyde. Methanol + Oxygen <=> Formaldehyde + Hydrogen peroxide (R00608, EC 1.1.3.13). Catalysed by alcohol oxidase: UV8b_04768 (66065546).

Modules complete in this genome:
Serine biosynthesis, glycerate-3P => serine (M00020)
